Type IVB secretion/DNA transfer system in cyanobacterium endosymbiont of Epithemia turgida

Genome GCF_000829235.1 (Cyanobacteriota); 1 of 7 orthologous groups present.

- DotG, Type IVB secretion/DNA transfer system protein DotG/IcmE, contains pentapeptide repeats (COG1357): ETSB_RS02520 (WP_044106079.1, 421 aa), ETSB_RS05045 (WP_044106681.1, 104 aa), ETSB_RS07060 (WP_044107124.1, 148 aa)
Not found in this genome: DotC (COG6034), DotD (COG6035), DotE (COG6036), DotF (COG6037), DotH (COG6038), DotN (COG6039)
